Lipid IV(A) biosynthesis in Brevundimonas lenta

Class: Glycolipid biosynthesis. Proteins placed by automatic annotation (unreviewed entries).

Sub-pathway: lipid IV(A) from (3R)-3-hydroxytetradecanoyl-[acyl-carrier-protein] and UDP-N-acetyl-alpha-D-glucosamine
Step 2 of 6: UDP-3-O-acyl-N-acetylglucosamine deacetylase (EC 3.5.1.108). Genes: lpxC (GGR12_001263, A0A7W6JC62)
  a UDP-3-O-[(3R)-3-hydroxyacyl]-N-acetyl-alpha-D-glucosamine + H2O = a UDP-3-O-[(3R)-3-hydroxyacyl]-alpha-D-glucosamine + acetate [RHEA:67816]
Step 6 of 6: tetraacyldisaccharide 4'-kinase (EC 2.7.1.130). Genes: lpxK (GGR12_002579, A0A7W6JGI1)
  a lipid A disaccharide + ATP = a lipid IVA + ADP + H(+) [RHEA:67840]
